Pathway: Oxidative phosphorylation - Spiroplasma gladiatoris
KEGG pathway sgq00190
Organism: Spiroplasma gladiatoris (Prokaryotes > Bacteria > Mycoplasmatota > Spiroplasma)
Projected from a reference pathway through KEGG orthologs, so not all of it need apply to this organism.
Only part of this genome's gene assignments is listed here.
Class: Metabolism > Energy metabolism

## Genes
* ppa (SGLAD_v1c02970): inorganic pyrophosphatase [K01507; EC 3.6.1.1]
* atpB (SGLAD_v1c00620): F-type H+-transporting ATPase subunit a [K02108]
* atpF (SGLAD_v1c00640): F-type H+-transporting ATPase subunit b [K02109]
* atpE (SGLAD_v1c00630): F-type H+-transporting ATPase subunit c [K02110]
* atpA (SGLAD_v1c00660): F-type H+/Na+-transporting ATPase subunit alpha [K02111; EC 7.1.2.2, 7.2.2.1]
* atpD (SGLAD_v1c00680): F-type H+/Na+-transporting ATPase subunit beta [K02112; EC 7.1.2.2, 7.2.2.1]
* atpH (SGLAD_v1c00650): F-type H+-transporting ATPase subunit delta [K02113]
* atpC (SGLAD_v1c00690): F-type H+-transporting ATPase subunit epsilon [K02114]
* atpG (SGLAD_v1c00670): F-type H+-transporting ATPase subunit gamma [K02115]

## Modules complete in this genome
* F-type ATPase, prokaryotes and chloroplasts (M00157)
